Methylamine degradation in Alloyangia pacifica

Class: One-carbon metabolism. Proteins placed by automatic annotation (unreviewed entries).

Other members. Genes: SAMN04488050_107319 (A0A1I6UBF3)
